# Purine metabolism - Permianibacter aggregans
KEGG pathway pagr00230
Organism: Permianibacter aggregans (Prokaryotes > Bacteria > other Gammaproteobacteria > Permianibacter)
Derived from the reference map by orthology, which does not show that the pathway is active here.
Class: Metabolism > Nucleotide metabolism

## De novo purine biosynthesis, PRPP + glutamine => IMP (module M00048, complete in this genome)
1) 5-Phospho-alpha-D-ribose 1-diphosphate + L-Glutamine => 5-Phosphoribosylamine. 5-Phosphoribosylamine + Diphosphate + L-Glutamate <=> L-Glutamine + 5-Phospho-alpha-D-ribose 1-diphosphate + H2O (R01072, EC 2.4.2.14). Catalysed by amidophosphoribosyltransferase: purF (E2H98_02110).
2) 5-Phosphoribosylamine => 5'-Phosphoribosylglycinamide. ATP + 5-Phosphoribosylamine + Glycine <=> ADP + Orthophosphate + 5'-Phosphoribosylglycinamide (R04144, EC 6.3.4.13). Catalysed by phosphoribosylamine---glycine ligase: purD (E2H98_07235).
3) 5'-Phosphoribosylglycinamide => 5'-Phosphoribosyl-N-formylglycinamide. 10-Formyltetrahydrofolate + 5'-Phosphoribosylglycinamide <=> Tetrahydrofolate + 5'-Phosphoribosyl-N-formylglycinamide (R04325, EC 2.1.2.2). Catalysed by phosphoribosylglycinamide formyltransferase 1: purN (E2H98_18180). Alternatively: Formate + ATP + 5'-Phosphoribosylglycinamide <=> ADP + Orthophosphate + 5'-Phosphoribosyl-N-formylglycinamide (R06974, EC 6.3.1.21). Catalysed by phosphoribosylglycinamide formyltransferase 2: purT (E2H98_02870).
4) 5'-Phosphoribosyl-N-formylglycinamide => 2-(Formamido)-N1-(5'-phosphoribosyl)acetamidine. ATP + 5'-Phosphoribosyl-N-formylglycinamide + L-Glutamine + H2O <=> ADP + Orthophosphate + 2-(Formamido)-N1-(5'-phosphoribosyl)acetamidine + L-Glutamate (R04463, EC 6.3.5.3). Catalysed by phosphoribosylformylglycinamidine synthase: purL (E2H98_16175).
5) 2-(Formamido)-N1-(5'-phosphoribosyl)acetamidine => Aminoimidazole ribotide. ATP + 2-(Formamido)-N1-(5'-phosphoribosyl)acetamidine <=> ADP + Orthophosphate + Aminoimidazole ribotide (R04208, EC 6.3.3.1). Catalysed by phosphoribosylformylglycinamidine cyclo-ligase: purM (E2H98_18185).
6) Aminoimidazole ribotide => 5-Carboxyamino-1-(5-phospho-D-ribosyl)imidazole. ATP + Aminoimidazole ribotide + HCO3- <=> ADP + Orthophosphate + 5-Carboxyamino-1-(5-phospho-D-ribosyl)imidazole (R07404, EC 6.3.4.18). Catalysed by 5-(carboxyamino)imidazole ribonucleotide synthase: E2H98_15075.
7) 5-Carboxyamino-1-(5-phospho-D-ribosyl)imidazole <=> 1-(5-Phospho-D-ribosyl)-5-amino-4-imidazolecarboxylate (R07405, EC 5.4.99.18). Catalysed by 5-(carboxyamino)imidazole ribonucleotide mutase: purE (E2H98_15080).
8) 1-(5-Phospho-D-ribosyl)-5-amino-4-imidazolecarboxylate <=> 1-(5'-Phosphoribosyl)-5-amino-4-(N-succinocarboxamide)-imidazole. ATP + 1-(5-Phospho-D-ribosyl)-5-amino-4-imidazolecarboxylate + L-Aspartate <=> ADP + Orthophosphate + 1-(5'-Phosphoribosyl)-5-amino-4-(N-succinocarboxamide)-imidazole (R04591, EC 6.3.2.6). Catalysed by phosphoribosylaminoimidazole-succinocarboxamide synthase: purC (E2H98_18165).
9) 1-(5'-Phosphoribosyl)-5-amino-4-(N-succinocarboxamide)-imidazole <=> 1-(5'-Phosphoribosyl)-5-amino-4-imidazolecarboxamide. 1-(5'-Phosphoribosyl)-5-amino-4-(N-succinocarboxamide)-imidazole <=> Fumarate + 1-(5'-Phosphoribosyl)-5-amino-4-imidazolecarboxamide (R04559, EC 4.3.2.2). Catalysed by adenylosuccinate lyase: purB (E2H98_00620).
10) 1-(5'-Phosphoribosyl)-5-amino-4-imidazolecarboxamide => 1-(5'-Phosphoribosyl)-5-formamido-4-imidazolecarboxamide. 10-Formyltetrahydrofolate + 1-(5'-Phosphoribosyl)-5-amino-4-imidazolecarboxamide <=> Tetrahydrofolate + 1-(5'-Phosphoribosyl)-5-formamido-4-imidazolecarboxamide (R04560, EC 2.1.2.3). Catalysed by phosphoribosylaminoimidazolecarboxamide formyltransferase / IMP cyclohydrolase: purH (E2H98_07215).
11) 1-(5'-Phosphoribosyl)-5-formamido-4-imidazolecarboxamide <=> IMP. IMP + H2O <=> 1-(5'-Phosphoribosyl)-5-formamido-4-imidazolecarboxamide (R01127, EC 3.5.4.10). Catalysed by phosphoribosylaminoimidazolecarboxamide formyltransferase / IMP cyclohydrolase: purH.

## Guanine ribonucleotide biosynthesis, IMP => GDP,GTP (module M00050, complete in this genome)
1) IMP => Xanthosine 5'-phosphate. IMP + NAD+ + H2O <=> Xanthosine 5'-phosphate + NADH + H+ (R01130, EC 1.1.1.205). Catalysed by IMP dehydrogenase: guaB (E2H98_16095).
2) Xanthosine 5'-phosphate => GMP. ATP + Xanthosine 5'-phosphate + Ammonia <=> AMP + Diphosphate + GMP (R01230, EC 6.3.5.2). Catalysed by GMP synthase (glutamine-hydrolysing): guaA (E2H98_16100). Alternatively: ATP + Xanthosine 5'-phosphate + L-Glutamine + H2O <=> AMP + Diphosphate + GMP + L-Glutamate (R01231, EC 6.3.5.2). Catalysed by GMP synthase (glutamine-hydrolysing): guaA.
3) GMP <=> GDP. ATP + GMP <=> ADP + GDP (R00332, EC 2.7.4.8). Catalysed by guanylate kinase: E2H98_06840.
4) GDP <=> GTP. ATP + GDP <=> ADP + GTP (R00330, EC 2.7.4.6). Catalysed by nucleoside-diphosphate kinase: E2H98_16035.

## Adenine ribonucleotide biosynthesis, IMP => ADP,ATP (module M00049, complete in this genome)
1) IMP => N6-(1,2-Dicarboxyethyl)-AMP. GTP + IMP + L-Aspartate <=> GDP + Orthophosphate + N6-(1,2-Dicarboxyethyl)-AMP (R01135, EC 6.3.4.4). Catalysed by adenylosuccinate synthase: E2H98_12970.
2) N6-(1,2-Dicarboxyethyl)-AMP => AMP. N6-(1,2-Dicarboxyethyl)-AMP <=> Fumarate + AMP (R01083, EC 4.3.2.2). Catalysed by adenylosuccinate lyase: purB.
3) AMP <=> ADP. ATP + AMP <=> 2 ADP (R00127, EC 2.7.4.3). Catalysed by adenylate kinase: E2H98_18650.
4) ADP <=> ATP. ATP + NDP <=> ADP + Nucleoside triphosphate (R00331, EC 2.7.4.6). Catalysed by nucleoside-diphosphate kinase: E2H98_16035.

## Deoxyribonucleotide biosynthesis, ADP/GDP/CDP/UDP => dATP/dGTP/dCTP/dUTP (module M00053, complete in this genome)
1) ADP => dADP. dADP + Thioredoxin disulfide + H2O <=> Thioredoxin + ADP (R02017, EC 1.17.4.1). Catalysed by ribonucleoside-diphosphate reductase alpha chain: E2H98_15725; ribonucleoside-diphosphate reductase beta chain: E2H98_15715.
2) dADP <=> dATP. ATP + dADP <=> ADP + dATP (R01137, EC 2.7.4.6). Catalysed by nucleoside-diphosphate kinase: E2H98_16035.
3) New starting compound: GDP => dGDP. dGDP + Thioredoxin disulfide + H2O <=> GDP + Thioredoxin (R02019, EC 1.17.4.1). Catalysed by ribonucleoside-diphosphate reductase alpha chain: E2H98_15725; ribonucleoside-diphosphate reductase beta chain: E2H98_15715.
4) dGDP <=> dGTP. ATP + dGDP <=> ADP + dGTP (R01857, EC 2.7.4.6). Catalysed by nucleoside-diphosphate kinase: E2H98_16035.
5) New starting compound: CDP => dCDP. dCDP + Thioredoxin disulfide + H2O <=> Thioredoxin + CDP (R02024, EC 1.17.4.1). Catalysed by ribonucleoside-diphosphate reductase alpha chain: E2H98_15725; ribonucleoside-diphosphate reductase beta chain: E2H98_15715.
6) dCDP => dCTP. ATP + dCDP <=> ADP + dCTP (R02326, EC 2.7.4.6). Catalysed by nucleoside-diphosphate kinase: E2H98_16035.
7) New starting compound: UDP => dUDP. dUDP + Thioredoxin disulfide + H2O <=> Thioredoxin + UDP (R02018, EC 1.17.4.1). Catalysed by ribonucleoside-diphosphate reductase alpha chain: E2H98_15725; ribonucleoside-diphosphate reductase beta chain: E2H98_15715.
8) dUDP => dUTP. ATP + dUDP <=> ADP + dUTP (R02331, EC 2.7.4.6). Catalysed by nucleoside-diphosphate kinase: E2H98_16035.

## Adenine ribonucleotide degradation, AMP => Urate (module M00958, partly present)
1) AMP => IMP. Reaction R00181. No gene is listed for this step.
2) IMP => Inosine. IMP + H2O <=> Inosine + Orthophosphate (R01126, EC 3.1.3.5, 3.1.3.-). Catalysed by 5'-nucleotidase: E2H98_09560; 5'/3'-nucleotidase: surE (E2H98_03710); GMP/IMP 5'-nucleotidase: E2H98_07810.
3) From the substrate of step 1: AMP => Adenosine. AMP + H2O <=> Adenosine + Orthophosphate (R00183, EC 3.1.3.5). Catalysed by 5'-nucleotidase: E2H98_09560; 5'/3'-nucleotidase: surE.
4) Adenosine => Inosine. Adenosine + H2O <=> Inosine + Ammonia (R01560, EC 3.5.4.4). Catalysed by purine-nucleoside/S-methyl-5'-thioadenosine phosphorylase / adenosine deaminase: pgeF (E2H98_17415).
5) Inosine <=> Hypoxanthine. Inosine + Orthophosphate <=> Hypoxanthine + alpha-D-Ribose 1-phosphate (R01863, EC 2.4.2.1). Catalysed by purine-nucleoside/S-methyl-5'-thioadenosine phosphorylase / adenosine deaminase: pgeF.
6) Hypoxanthine => Xanthine. Reaction R01768 or R01769. No gene is listed for this step.
7) Xanthine => Urate. Reaction R02103 or R02107. No gene is listed for this step.

## Guanine ribonucleotide degradation, GMP => Urate (module M00959, partly present)
1) GMP => Guanosine. GMP + H2O <=> Guanosine + Orthophosphate (R01227, EC 3.1.3.5, 3.1.3.-). Catalysed by 5'-nucleotidase: E2H98_09560; 5'/3'-nucleotidase: surE; GMP/IMP 5'-nucleotidase: E2H98_07810.
2) Guanosine <=> Guanine. Guanosine + Orthophosphate <=> Guanine + alpha-D-Ribose 1-phosphate (R02147, EC 2.4.2.1). Catalysed by purine-nucleoside/S-methyl-5'-thioadenosine phosphorylase / adenosine deaminase: pgeF.
3) Guanine => Xanthine. Reaction R01676. No gene is listed for this step.
4) Xanthine => Urate. Reaction R02103 or R02107. No gene is listed for this step.

## Further reactions
- D-Ribose 5-phosphate => 5-Phospho-alpha-D-ribose 1-diphosphate. ATP + D-Ribose 5-phosphate <=> AMP + 5-Phospho-alpha-D-ribose 1-diphosphate (R01049, EC 2.7.6.1). Catalysed by ribose-phosphate pyrophosphokinase: E2H98_00220, E2H98_14110.
- AMP => Adenine. AMP + H2O <=> Adenine + D-Ribose 5-phosphate (R00182, EC 3.2.2.4). Catalysed by pyrimidine/purine-5'-nucleotide nucleosidase: E2H98_11960.
- Hypoxanthine => IMP. IMP + Diphosphate <=> Hypoxanthine + 5-Phospho-alpha-D-ribose 1-diphosphate (R01132, EC 2.4.2.8). Catalysed by hypoxanthine phosphoribosyltransferase: E2H98_13715.
- dAMP <=> dADP. ATP + dAMP <=> ADP + dADP (R01547, EC 2.7.4.3). Catalysed by adenylate kinase: E2H98_18650.
- dAMP <=> Deoxyadenosine. dAMP + H2O <=> Deoxyadenosine + Orthophosphate (R02088, EC 3.1.3.5, 3.1.3.89). Catalysed by 5'-nucleotidase: E2H98_09560; 5'/3'-nucleotidase: surE; 5'-deoxynucleotidase: E2H98_07005.
- Adenosine <=> Adenine. Adenosine + Orthophosphate <=> Adenine + alpha-D-Ribose 1-phosphate (R01561, EC 2.4.2.1). Catalysed by purine-nucleoside/S-methyl-5'-thioadenosine phosphorylase / adenosine deaminase: pgeF.
- Xanthine => Xanthosine 5'-phosphate. Xanthosine 5'-phosphate + Diphosphate <=> Xanthine + 5-Phospho-alpha-D-ribose 1-diphosphate (R02142, EC 2.4.2.8). Catalysed by hypoxanthine phosphoribosyltransferase: E2H98_13715.
- Xanthosine 5'-phosphate => Xanthosine. Xanthosine 5'-phosphate + H2O <=> Xanthosine + Orthophosphate (R02719, EC 3.1.3.5). Catalysed by 5'-nucleotidase: E2H98_09560; 5'/3'-nucleotidase: surE.
- P1,P4-Bis(5'-adenosyl)tetraphosphate => ADP. P1,P4-Bis(5'-adenosyl)tetraphosphate + H2O <=> 2 ADP (R00125, EC 3.6.1.41). Catalysed by bis(5'-nucleosyl)-tetraphosphatase (symmetrical): E2H98_12680.
- ATP => AMP. ATP + H2O <=> AMP + Diphosphate (R00087, EC 3.6.1.9). Catalysed by nucleoside triphosphate diphosphatase: mazG (E2H98_03765).
- ATP => 3',5'-Cyclic AMP. ATP <=> 3',5'-Cyclic AMP + Diphosphate (R00089, EC 4.6.1.1). Catalysed by adenylate cyclase: E2H98_01300, E2H98_08910, E2H98_13355; adenylate cyclase, class 1: E2H98_11980.
- 3',5'-Cyclic AMP => AMP. 3',5'-Cyclic AMP + H2O <=> AMP (R00191, EC 3.1.4.53). Catalysed by 3',5'-cyclic-AMP phosphodiesterase: cpdA (E2H98_14475).
- ATP => dATP. ATP + Formate <=> dATP + CO2 + H2O (R11634, EC 1.1.98.6). Catalysed by ribonucleoside-triphosphate reductase (formate): E2H98_15210.
- Guanine => GMP. GMP + Diphosphate <=> Guanine + 5-Phospho-alpha-D-ribose 1-diphosphate (R01229, EC 2.4.2.8). Catalysed by hypoxanthine phosphoribosyltransferase: E2H98_13715.
- dGTP => dGMP. dGTP + H2O <=> dGMP + Diphosphate (R01855, EC 3.6.1.-). Catalysed by XTP/dITP diphosphohydrolase: E2H98_08065.
- dGMP <=> Deoxyguanosine. dGMP + H2O <=> Deoxyguanosine + Orthophosphate (R01968, EC 3.1.3.5, 3.1.3.89). Catalysed by 5'-nucleotidase: E2H98_09560; 5'/3'-nucleotidase: surE; 5'-deoxynucleotidase: E2H98_07005.
- dGMP <=> dGDP. ATP + dGMP <=> ADP + dGDP (R02090, EC 2.7.4.8). Catalysed by guanylate kinase: E2H98_06840.
- N6-Succino-2-amino-2'-deoxyadenylate => dZMP. N6-Succino-2-amino-2'-deoxyadenylate <=> dZMP + Fumarate (R12851, EC 4.3.2.2). Catalysed by adenylosuccinate lyase: purB.
- dZMP => dZDP. dZMP + ATP <=> dZDP + ADP (R12852, EC 2.7.4.8). Catalysed by guanylate kinase: E2H98_06840.
- dZDP => dZTP. dZDP + ATP <=> dZTP + ADP (R12853, EC 2.7.4.6). Catalysed by nucleoside-diphosphate kinase: E2H98_16035.
- dGTP => Deoxyguanosine. dGTP + H2O <=> Deoxyguanosine + Triphosphate (R01856, EC 3.1.5.1). Catalysed by dGTPase: E2H98_12115.
- GTP => GMP. GTP + H2O <=> GMP + Diphosphate (R00426, EC 3.6.1.9). Catalysed by nucleoside triphosphate diphosphatase: mazG.
- GTP => Guanosine 3'-diphosphate 5'-triphosphate. ATP + GTP <=> AMP + Guanosine 3'-diphosphate 5'-triphosphate (R00429, EC 2.7.6.5). Catalysed by GTP pyrophosphokinase: relA (E2H98_03770); GTP diphosphokinase / guanosine-3',5'-bis(diphosphate) 3'-diphosphatase: spoT (E2H98_06820).
- Guanosine 3'-diphosphate 5'-triphosphate <=> Guanosine 3',5'-bis(diphosphate). Guanosine 3'-diphosphate 5'-triphosphate + H2O <=> Guanosine 3',5'-bis(diphosphate) + Orthophosphate (R03409, EC 3.6.1.11, 3.6.1.40). Catalysed by exopolyphosphatase / guanosine-5'-triphosphate,3'-diphosphate pyrophosphatase: E2H98_07955.
- Guanosine 3',5'-bis(diphosphate) <=> GDP. Guanosine 3',5'-bis(diphosphate) + H2O <=> GDP + Diphosphate (R00336, EC 3.1.7.2). Catalysed by GTP diphosphokinase / guanosine-3',5'-bis(diphosphate) 3'-diphosphatase: spoT.
- GTP => 3',5'-Cyclic GMP. GTP <=> 3',5'-Cyclic GMP + Diphosphate (R00434, EC 4.6.1.1). Catalysed by adenylate cyclase: E2H98_01300, E2H98_08910, E2H98_13355; adenylate cyclase, class 1: E2H98_11980.
- GTP => dGTP. GTP + Formate <=> dGTP + CO2 + H2O (R11633, EC 1.1.98.6). Catalysed by ribonucleoside-triphosphate reductase (formate): E2H98_15210.
- IDP <=> ITP. ATP + IDP <=> ADP + ITP (R00722, EC 2.7.4.6). Catalysed by nucleoside-diphosphate kinase: E2H98_16035.
- ITP => IMP. ITP + H2O <=> IMP + Diphosphate (R00720, EC 3.6.1.66). Catalysed by XTP/dITP diphosphohydrolase: E2H98_08065; nucleoside triphosphate diphosphatase: mazG.
- ADP-ribose => D-Ribose 5-phosphate. ADP-ribose + H2O <=> AMP + D-Ribose 5-phosphate (R01054, EC 3.6.1.13, 3.6.1.-). Catalysed by ADP-ribose diphosphatase: E2H98_14465; ADP compounds hydrolase: nudE (E2H98_07805).
- alpha-D-Ribose 1-phosphate <=> D-Ribose 5-phosphate (R01057, EC 5.4.2.2). Catalysed by phosphomannomutase / phosphoglucomutase: E2H98_12395.
- XTP => Xanthosine 5'-phosphate. XTP + H2O <=> Xanthosine 5'-phosphate + Diphosphate (R02720, EC 3.6.1.66). Catalysed by XTP/dITP diphosphohydrolase: E2H98_08065.
- dIDP <=> dITP. ATP + dIDP <=> ADP + dITP (R03530, EC 2.7.4.6). Catalysed by nucleoside-diphosphate kinase: E2H98_16035.
- dITP => 2'-Deoxyinosine 5'-phosphate. dITP + H2O <=> 2'-Deoxyinosine 5'-phosphate + Diphosphate (R03531, EC 3.6.1.66). Catalysed by XTP/dITP diphosphohydrolase: E2H98_08065.
- 3'-AMP => Adenosine. 3'-AMP + H2O <=> Adenosine + Orthophosphate (R01562, EC 3.1.3.6). Catalysed by 5'/3'-nucleotidase: surE.
- Guanosine 3'-phosphate => Guanosine. Guanosine 3'-phosphate + H2O <=> Guanosine + Orthophosphate (R02148, EC 3.1.3.6). Catalysed by 5'/3'-nucleotidase: surE.
- Sulfate => Adenylyl sulfate. ATP + Sulfate <=> Diphosphate + Adenylyl sulfate (R00529, EC 2.7.7.4). Catalysed by bifunctional enzyme CysN/CysC: cysN (E2H98_02730); sulfate adenylyltransferase subunit 2: cysD (E2H98_02725).
- Adenylyl sulfate => 3'-Phosphoadenylyl sulfate. ATP + Adenylyl sulfate <=> ADP + 3'-Phosphoadenylyl sulfate (R00509, EC 2.7.1.25). Catalysed by bifunctional enzyme CysN/CysC: cysN.

## Modules complete in this genome
- De novo purine biosynthesis, PRPP + glutamine => IMP (M00048)
- Adenine ribonucleotide biosynthesis, IMP => ADP,ATP (M00049)
- Guanine ribonucleotide biosynthesis, IMP => GDP,GTP (M00050)
- Deoxyribonucleotide biosynthesis, ADP/GDP/CDP/UDP => dATP/dGTP/dCTP/dUTP (M00053)
- PRPP biosynthesis, ribose-5P => PRPP (M00005)
